Isopentenyl diphosphate biosynthesis via DXP pathway in Psychrobacter urativorans

Class: Isoprenoid biosynthesis. Proteins placed by automatic annotation (unreviewed entries).

Sub-pathway: isopentenyl diphosphate from 1-deoxy-D-xylulose 5-phosphate
Step 1 of 6: 1-deoxy-D-xylulose-5-phosphate reductoisomerase (EC 1.1.1.267). Genes: dxr (AOC03_10655, A0A0M5MKH4)
  2-C-methyl-D-erythritol 4-phosphate + NADP(+) = 1-deoxy-D-xylulose 5-phosphate + NADPH + H(+) [RHEA:13717]
Step 2 of 6: 2-C-methyl-D-erythritol 4-phosphate cytidylyltransferase (EC 2.7.7.60). Genes: ispD (AOC03_09670, A0A0M4U5M4)
  2-C-methyl-D-erythritol 4-phosphate + CTP + H(+) = 4-CDP-2-C-methyl-D-erythritol + diphosphate [RHEA:13429]
Step 3 of 6: 4-(cytidine 5'-diphospho)-2-C-methyl-D-erythritol kinase (EC 2.7.1.148). Genes: ispE (AOC03_07355, A0A0M4T2N0)
  4-CDP-2-C-methyl-D-erythritol + ATP = 4-CDP-2-C-methyl-D-erythritol 2-phosphate + ADP + H(+) [RHEA:18437]
Step 4 of 6: 2-C-methyl-D-erythritol 2,4-cyclodiphosphate synthase (EC 4.6.1.12). Genes: ispF (AOC03_00480, A0A0M4SVN4)
  4-CDP-2-C-methyl-D-erythritol 2-phosphate = 2-C-methyl-D-erythritol 2,4-cyclic diphosphate + CMP [RHEA:23864]
Step 5 of 6: (E)-4-hydroxy-3-methylbut-2-enyl-diphosphate synthase (flavodoxin) (EC 1.17.7.3). Genes: ispG (AOC03_02290, A0A0M4TU02)
  (2E)-4-hydroxy-3-methylbut-2-enyl diphosphate + oxidized [flavodoxin] + H2O + 2 H(+) = 2-C-methyl-D-erythritol 2,4-cyclic diphosphate + reduced [flavodoxin] [RHEA:43604]
Step 6 of 6: 4-hydroxy-3-methylbut-2-enyl diphosphate reductase (EC 1.17.7.4). Genes: ispH (AOC03_04090, A0A0M4TC10)
  dimethylallyl diphosphate + 2 oxidized [2Fe-2S]-[ferredoxin] + H2O = (2E)-4-hydroxy-3-methylbut-2-enyl diphosphate + 2 reduced [2Fe-2S]-[ferredoxin] + 2 H(+) [RHEA:24825]
  isopentenyl diphosphate + 2 oxidized [2Fe-2S]-[ferredoxin] + H2O = (2E)-4-hydroxy-3-methylbut-2-enyl diphosphate + 2 reduced [2Fe-2S]-[ferredoxin] + 2 H(+) [RHEA:24488]
